# External stimuli response > pathogen > effector-triggered immunity (ETI) network > RIN4-RPM1 immune signalling > RIN4-regulatory factor (GCN4)

Organism: Pisum sativum
Source: MapMan bin assignment (PLAZA 5.0)

Genes assigned to this bin (1):
- Psat3g190440

Identifier: 26.9.2.2.4
Parent bin: External stimuli response > pathogen > effector-triggered immunity (ETI) network > RIN4-RPM1 immune signalling
